Organism: Anaerosolibacter carboniphilus. Proteins placed by automatic annotation (unreviewed entries).

Sub-pathway: (R)-pantoate from 3-methyl-2-oxobutanoate
Step 1 of 2: 3-methyl-2-oxobutanoate hydroxymethyltransferase (EC 2.1.2.11). Genes: panB (HNQ80_000087, A0A841KPJ9)
  (6R)-5,10-methylene-5,6,7,8-tetrahydrofolate + 3-methyl-2-oxobutanoate + H2O = 2-dehydropantoate + (6S)-5,6,7,8-tetrahydrofolate [RHEA:11824]
Step 2 of 2: 2-dehydropantoate 2-reductase (EC 1.1.1.169). Genes: HNQ80_001371 (A0A841KWI3)
  (R)-pantoate + NADP(+) = 2-dehydropantoate + NADPH + H(+) [RHEA:16233]

Sub-pathway: beta-alanine from L-aspartate
Step 1 of 1: aspartate 1-decarboxylase (EC 4.1.1.11). Genes: panD (HNQ80_000089, A0A841KPJ4)
  L-aspartate + H(+) = beta-alanine + CO2 [RHEA:19497]

Sub-pathway: (R)-pantothenate from (R)-pantoate and beta-alanine
Step 1 of 1: pantoate--beta-alanine ligase (AMP-forming) (EC 6.3.2.1). Genes: panC (HNQ80_000088, A0A841KV23)
  (R)-pantoate + beta-alanine + ATP = (R)-pantothenate + AMP + diphosphate + H(+) [RHEA:10912]

Pathway: (R)-pantothenate biosynthesis (cofactor biosynthesis) in Anaerosolibacter carboniphilus.
